A KEGG organism pathway
Organism: Streptomyces secundicynarae (Prokaryotes > Bacteria > Actinomycetota > Streptomyces)
Projected from a reference pathway through KEGG orthologs, so not all of it need apply to this organism.
Only part of this genome's gene assignments is listed here.

Reaction sequence 1 (genes listed for only part of it):
(1) 3-Methyl-2-oxobutanoic acid + Acetyl-CoA => alpha-Isopropylmalate. alpha-Isopropylmalate + CoA <=> Acetyl-CoA + 3-Methyl-2-oxobutanoic acid + H2O (R01213, EC 2.3.3.13). Catalysed by 2-isopropylmalate synthase: cimA (ABZO29_14680), leuA (ABZO29_29325).
(2) alpha-Isopropylmalate <=> (2R,3S)-3-Isopropylmalate. alpha-Isopropylmalate <=> 2-Isopropylmaleate + H2O (R03968, EC 4.2.1.33). Catalysed by 3-isopropylmalate/(R)-2-methylmalate dehydratase large subunit: leuC (ABZO29_14535); 3-isopropylmalate/(R)-2-methylmalate dehydratase small subunit: leuD (ABZO29_14530). Then: (2R,3S)-3-Isopropylmalate <=> 2-Isopropylmaleate + H2O (R04001, EC 4.2.1.33). Catalysed by 3-isopropylmalate/(R)-2-methylmalate dehydratase large subunit: leuC; 3-isopropylmalate/(R)-2-methylmalate dehydratase small subunit: leuD.
(3) (2R,3S)-3-Isopropylmalate => 4-Methyl-2-oxopentanoate. Reaction R04426 then R01652.

Further reactions:
  Pyruvate => (S)-2-Acetolactate. (S)-2-Acetolactate + CO2 <=> 2 Pyruvate (R00226, EC 2.2.1.6). Catalysed by acetolactate synthase I/II/III large subunit: ABZO29_14775; acetolactate synthase I/III small subunit: ilvN (ABZO29_14770).
  (R)-2,3-Dihydroxy-3-methylbutanoate => 3-Methyl-2-oxobutanoic acid. (R)-2,3-Dihydroxy-3-methylbutanoate <=> 3-Methyl-2-oxobutanoic acid + H2O (R04441, EC 4.2.1.9). Catalysed by dihydroxy-acid dehydratase: ilvD (ABZO29_20025).
  2-Oxobutanoate => (S)-2-Aceto-2-hydroxybutanoate. Pyruvate + 2-Oxobutanoate <=> (S)-2-Aceto-2-hydroxybutanoate + CO2 (R08648, EC 2.2.1.6). Catalysed by acetolactate synthase I/II/III large subunit: ABZO29_14775; acetolactate synthase I/III small subunit: ilvN.
  (R)-2,3-Dihydroxy-3-methylpentanoate => (S)-3-Methyl-2-oxopentanoic acid. (R)-2,3-Dihydroxy-3-methylpentanoate <=> (S)-3-Methyl-2-oxopentanoic acid + H2O (R05070, EC 4.2.1.9). Catalysed by dihydroxy-acid dehydratase: ilvD.
  (R)-2-Methylmalate => 2-Methylmaleate. (R)-2-Methylmalate <=> 2-Methylmaleate + H2O (R03896, EC 4.2.1.35). Catalysed by 3-isopropylmalate/(R)-2-methylmalate dehydratase large subunit: leuC; 3-isopropylmalate/(R)-2-methylmalate dehydratase small subunit: leuD.
  2-Methylmaleate => D-erythro-3-Methylmalate. 2-Methylmaleate + H2O <=> D-erythro-3-Methylmalate (R03898, EC 4.2.1.35). Catalysed by 3-isopropylmalate/(R)-2-methylmalate dehydratase large subunit: leuC; 3-isopropylmalate/(R)-2-methylmalate dehydratase small subunit: leuD.

The pathway described above: Valine, leucine and isoleucine biosynthesis - Streptomyces secundicynarae
KEGG pathway ssec00290
Class: Metabolism > Amino acid metabolism

Modules complete in this genome:
  Valine/isoleucine biosynthesis, pyruvate => valine / 2-oxobutanoate => isoleucine (M00019)
  Isoleucine biosynthesis, threonine => 2-oxobutanoate => isoleucine (M00570)
  Leucine biosynthesis, 2-oxoisovalerate => 2-oxoisocaproate (M00432)
